EMBL GEMs Streptomyces vietnamensis GIM4 0001: Transport, Outer Membrane Porin
Organism: Streptomyces vietnamensis GIM4 0001
92 reactions and 2 genes.
The model file names no subsystems; reactions are grouped by the subsystem or pathway that their identifiers have in BiGG, VMH, KEGG or MetaCyc, so a group may be only a fragment of its pathway.

1. 23cAMP transport via diffusion (extracellular to periplasm) (23CAMPtex)
   2',3'-Cyclic AMP [extracellular space] <-> 2',3'-Cyclic AMP [periplasm]

2. 23cCMP transport via diffusion (extracellular to periplasm) (23CCMPtex)
   2',3'-Cyclic CMP [extracellular space] <-> 2',3'-Cyclic CMP [periplasm]

3. 23cGMP transport via diffusion (extracellular to periplasm) (23CGMPtex)
   2',3'-Cyclic GMP [extracellular space] <-> 2',3'-Cyclic GMP [periplasm]

4. 23cUMP transport via diffusion (extracellular to periplasm) (23CUMPtex)
   2',3'-Cyclic UMP [extracellular space] <-> 2',3'-Cyclic UMP [periplasm]

5. 3 hydroxyphenylacetic acid transport via diffusion extracellular to periplasm (3hoxpactex)
   3 Hydroxyphenylacetic acid [extracellular space] <-> 3 Hydroxyphenylacetic acid [periplasm]
   Genes: WP_041129400.1

6. Acetate transport via diffusion (extracellular to periplasm) (ACtex)
   Acetate [extracellular space] <-> Acetate [periplasm]
   Genes: WP_041131016.1

7. Adenine transport via diffusion (extracellular to periplasm) (ADEtex)
   Adenine [extracellular space] <-> Adenine [periplasm]

8. Alpha-ketoglutarate transport via diffusion (extracellular to periplasm) (AKGtex)
   2-Oxoglutarate [extracellular space] <-> 2-Oxoglutarate [periplasm]

9. L-alanine transport via diffusion (extracellular to periplasm) (ALAtex)
   L-Alanine [extracellular space] <-> L-Alanine [periplasm]

10. AMP transport via diffusion (extracellular to periplasm) (AMPtex)
   AMP [extracellular space] <-> AMP [periplasm]

11. L-ascorbate transport via diffusion (extracellular to periplasm) (ASCBtex)
   L-Ascorbate [extracellular space] <-> L-Ascorbate [periplasm]

12. Arsenite transport via diffusion (extracellular to periplasm) (ASO3tex)
   Arsenite [extracellular space] <-> Arsenite [periplasm]

13. L-aspartate transport via diffusion (extracellular to periplasm) (ASPtex)
   L-Aspartate [extracellular space] <-> L-Aspartate [periplasm]

14. Beta-alanine transport via diffusion (extracellular to periplasm) (BALAtex)
   Beta-Alanine [extracellular space] <-> Beta-Alanine [periplasm]

15. Butanesulfonate transport via diffusion (extracellular to periplasm) (BUTSO3tex)
   Butanesulfonate [extracellular space] <-> Butanesulfonate [periplasm]
   Genes: WP_041131016.1

16. Butyrate transport via diffusion (extracellular to periplasm) (BUTtex)
   Butyrate (n-C4:0) [extracellular space] <-> Butyrate (n-C4:0) [periplasm]
   Genes: WP_041131016.1

17. Calcium (Ca+2) transport via diffusion (extracellular to periplasm) (CA2tex), EC 3.6.3.8
   Calcium [extracellular space] <-> Calcium [periplasm]
   Genes: WP_041131016.1

18. Cadmium (Cd+2) transport via diffusion (extracellular to periplasm) (CD2tex)
   Cadmium [extracellular space] <-> Cadmium [periplasm]
   Genes: WP_041131016.1

19. Chitobiose transport via diffusion (extracellular to periplasm) (CHTBStex)
   N,N'-diacetylchitobiose [extracellular space] <-> N,N'-diacetylchitobiose [periplasm]

20. Citrate transport via diffusion (extracellular to periplasm) (CITtex)
   Citrate [extracellular space] <-> Citrate [periplasm]

21. Cellobiose transport transport via diffusion extracellular to periplasm (CLBtex)
   Cellobiose [extracellular space] <-> Cellobiose [periplasm]
   Genes: WP_041129400.1

22. Cellobiose transport via permease (CLBtpp)
   Cellobiose [periplasm] -> Cellobiose [cytosol]

23. Chloride (Cl-1) transport via diffusion (extracellular to periplasm) (CLtex)
   Chloride [extracellular space] <-> Chloride [periplasm]
   Genes: WP_041131016.1

24. CMP transport via diffusion (extracellular to periplasm) (CMPtex)
   CMP [extracellular space] <-> CMP [periplasm]

25. CO2 transport via diffusion (extracellular to periplasm) (CO2tex)
   CO2 [extracellular space] <-> CO2 [periplasm]
   Genes: WP_041131016.1

26. Cobalt (Co+2) transport via diffusion (extracellular to periplasm) (COBALT2tex)
   Co2+ [extracellular space] <-> Co2+ [periplasm]
   Genes: WP_041131016.1

27. Copper (Cu+2) transport via diffusion (extracellular to periplasm) (CU2tex)
   Cu2+ [extracellular space] <-> Cu2+ [periplasm]
   Genes: WP_041131016.1

28. Copper (Cu+1) transport via diffusion (extracellular to periplasm) (CUtex)
   Cu+ [extracellular space] <-> Cu+ [periplasm]
   Genes: WP_041131016.1

29. Cytidine transport via diffusion (extracellular to periplasm) (CYTDtex)
   Cytidine [extracellular space] <-> Cytidine [periplasm]

30. DAMP transport via diffusion (extracellular to periplasm) (DAMPtex)
   DAMP [extracellular space] <-> DAMP [periplasm]

31. D-arabinose transport via diffusion (extracellular to periplasm) (DARBtex)
   D Arabinose [extracellular space] <-> D Arabinose [periplasm]
   Genes: WP_041129400.1

32. Decanoate transport via diffusion (extracellular to periplasm) (DCAtex)
   Decanoate (n-C10:0) [extracellular space] <-> Decanoate (n-C10:0) [periplasm]

33. DCMP transport via diffusion (extracellular to periplasm) (DCMPtex)
   DCMP [extracellular space] <-> DCMP [periplasm]

34. DGMP transport via diffusion (extracellular to periplasm) (DGMPtex)
   DGMP [extracellular space] <-> DGMP [periplasm]

35. Deoxyguanosine transport via diffusion (extracellular to periplasm) (DGSNtex)
   Deoxyguanosine [extracellular space] <-> Deoxyguanosine [periplasm]

36. D-serine transport via diffusion (extracellular to periplasm) (DSERtex)
   D-Serine [extracellular space] <-> D-Serine [periplasm]

37. DTMP transport via diffusion (extracellular to periplasm) (DTMPtex)
   DTMP [extracellular space] <-> DTMP [periplasm]

38. Ethanesulfonate transport via diffusion (extracellular to periplasm) (ETHSO3tex)
   Ethanesulfonate [extracellular space] <-> Ethanesulfonate [periplasm]
   Genes: WP_041131016.1

39. Ethanol transport via diffusion (extracellular to periplasm) (ETOHtex)
   Ethanol [extracellular space] <-> Ethanol [periplasm]
   Genes: WP_041131016.1

40. Iron (II) transport via diffusion (extracellular to periplasm) (FE2tex)
   Fe2+ [extracellular space] <-> Fe2+ [periplasm]
   Genes: WP_041131016.1

41. Iron (III) transport via diffusion (extracellular to periplasm) (FE3tex)
   Fe3+ [extracellular space] <-> Fe3+ [periplasm]
   Genes: WP_041131016.1

42. Formate transport via diffusion (extracellular to periplasm) (FORtex)
   Formate [extracellular space] <-> Formate [periplasm]
   Genes: WP_041131016.1

43. Glycero-3-phosphoethanolamine transport via diffusion (extracellular to periplasm) (G3PEtex)
   Sn-Glycero-3-phosphoethanolamine [extracellular space] <-> Sn-Glycero-3-phosphoethanolamine [periplasm]

44. D-galacturonate transport via diffusion (extracellular to periplasm) (GALURtex)
   D-Galacturonate [extracellular space] <-> D-Galacturonate [periplasm]
   Genes: WP_041131016.1

45. D-glucuronat transport via diffusion (extracellular to periplasm) (GLCURtex)
   D-Glucuronate [extracellular space] <-> D-Glucuronate [periplasm]
   Genes: WP_041131016.1

46. Glycerol transport via diffusion (extracellular to periplasm) (GLYCtex)
   Glycerol [extracellular space] <-> Glycerol [periplasm]
   Genes: WP_041131016.1

47. Glycine transport via diffusion (extracellular to periplasm) (GLYtex)
   Glycine [extracellular space] <-> Glycine [periplasm]

48. GMP transport via diffusion (extracellular to periplasm) (GMPtex)
   GMP [extracellular space] <-> GMP [periplasm]

49. Guanosine transport via diffusion (extracellular to periplasm) (GSNtex)
   Guanosine [extracellular space] <-> Guanosine [periplasm]

50. H2O transport via diffusion (extracellular to periplasm) (H2Otex)
   H2O [extracellular space] <-> H2O [periplasm]
   Genes: WP_041131016.1 (can also be spontaneous)

51. Hydrogen transport via diffusion (extracellular to periplasm) (H2tex)
   H2 [extracellular space] <-> H2 [periplasm]
   Genes: WP_041131016.1

52. L-histidine transport via diffusion (extracellular to periplasm) (HIStex)
   L-Histidine [extracellular space] <-> L-Histidine [periplasm]

53. Proton transport via diffusion (extracellular to periplasm) (Htex)
   H+ [extracellular space] <-> H+ [periplasm]
   Genes: WP_041131016.1

54. Hypoxanthine transport via diffusion (extracellular to periplasm) (HYXNtex)
   Hypoxanthine [extracellular space] <-> Hypoxanthine [periplasm]
   Genes: WP_041131016.1

55. Citrate transport via diffusion extracellular to periplasm (ICITtex)
   Isocitrate [extracellular space] <-> Isocitrate [periplasm]

56. L-isoleucine transport via diffusion (extracellular to periplasm) (ILEtex)
   L-Isoleucine [extracellular space] <-> L-Isoleucine [periplasm]
   Genes: WP_041131016.1

57. IMP transport via diffusion (extracellular to periplasm) (IMPtex)
   IMP [extracellular space] <-> IMP [periplasm]

58. Isethionate transport via diffusion (extracellular to periplasm) (ISETACtex)
   Isethionic acid [extracellular space] <-> Isethionic acid [periplasm]
   Genes: WP_041131016.1

59. Potassium transport via diffusion (extracellular to periplasm) (Ktex)
   Potassium [extracellular space] <-> Potassium [periplasm]
   Genes: WP_041131016.1

60. L-leucine transport via diffusion (extracellular to periplasm) (LEUtex)
   L-Leucine [extracellular space] <-> L-Leucine [periplasm]
   Genes: WP_041131016.1

61. L-lysine transport via diffusion (extracellular to periplasm) (LYStex)
   L-Lysine [extracellular space] <-> L-Lysine [periplasm]
   Genes: WP_041131016.1

62. Melibiose transport via diffusion (extracellular to periplasm) (MELIBtex)
   Melibiose [extracellular space] <-> Melibiose [periplasm]

63. Methanol transport via diffusion (extracellular to periplasm) (MEOHtex)
   Methanol [extracellular space] <-> Methanol [periplasm]
   Genes: WP_041131016.1

64. Magnesium (Mg+2) transport via diffusion (extracellular to periplasm) (MG2tex)
   Magnesium [extracellular space] <-> Magnesium [periplasm]
   Genes: WP_041131016.1

65. Manganese (Mn+2) transport via diffusion (extracellular to periplasm) (MNtex)
   Mn2+ [extracellular space] <-> Mn2+ [periplasm]
   Genes: WP_041131016.1

66. Molybdate transport via diffusion (extracellular to periplasm) (MOBDtex)
   Molybdate [extracellular space] <-> Molybdate [periplasm]
   Genes: WP_041131016.1

67. Methanesulfonate transport via diffusion (extracellular to periplasm) (MSO3tex)
   Methanesulfonate [extracellular space] <-> Methanesulfonate [periplasm]
   Genes: WP_041131016.1

68. Sodium transport via diffusion (extracellular to periplasm) (NAtex)
   Sodium [extracellular space] <-> Sodium [periplasm]
   Genes: WP_041131016.1

69. Ammonia transport via diffusion (extracellular to periplasm) (NH4tex)
   Ammonium [extracellular space] <-> Ammonium [periplasm]
   Genes: WP_041131016.1 (can also be spontaneous)

70. Nickel transport via diffusion (extracellular to periplasm) (NI2tex)
   Nickel [extracellular space] <-> Nickel [periplasm]
   Genes: WP_041131016.1

71. Nitrite transport via diffusion (extracellular to periplasm) (NO2tex)
   Nitrite [extracellular space] <-> Nitrite [periplasm]
   Genes: WP_041131016.1

72. Nitrate transport via diffusion (extracellular to periplasm) (NO3tex)
   Nitrate [extracellular space] <-> Nitrate [periplasm]
   Genes: WP_041131016.1

73. Octanoate transport via diffusion (extracellular to periplasm) (OCTAtex)
   Octanoate (n-C8:0) [extracellular space] <-> Octanoate (n-C8:0) [periplasm]

74. Phosphate transport via diffusion (extracellular to periplasm) (PItex)
   Phosphate [extracellular space] <-> Phosphate [periplasm]
   Genes: WP_041131016.1

75. Propionate transport via diffusion (PPAtex)
   Propionate (n-C3:0) [extracellular space] <-> Propionate (n-C3:0) [periplasm]
   Genes: WP_041131016.1

76. L-Prolinylglycine transport via diffusion (extracellular to periplasm) (PROGLYtex)
   L-Prolinylglycine [extracellular space] <-> L-Prolinylglycine [periplasm]

77. Putrescine transport via diffusion (extracellular to periplasm) (PTRCtex)
   Putrescine [extracellular space] <-> Putrescine [periplasm]

78. Pyruvate transport via diffusion (extracellular to periplasm) (PYRtex)
   Pyruvate [extracellular space] <-> Pyruvate [periplasm]
   Genes: WP_041131016.1

79. Raffinose transport transport via diffusion extracellular to periplasm (RAFFtex)
   Raffinose [extracellular space] <-> Raffinose [periplasm]
   Genes: WP_041129400.1

80. Ribose transport via diffusion (extracellular to periplasm) (RIBtex)
   D-Ribose [extracellular space] <-> D-Ribose [periplasm]

81. Salicin transport transport via diffusion extracellular to periplasm (SALCNtex)
   Salicin [extracellular space] <-> Salicin [periplasm]
   Genes: WP_041129400.1

82. Shikimate transport via diffusion (extracellular to periplasm) (SKMtex)
   Shikimate [extracellular space] <-> Shikimate [periplasm]

83. Sulfate transport via diffusion (extracellular to periplasm) (SO4tex)
   Sulfate [extracellular space] <-> Sulfate [periplasm]
   Genes: WP_041131016.1

84. Spermidine transport via diffusion (extracellular to periplasm) (SPMDtex)
   Spermidine [extracellular space] <-> Spermidine [periplasm]

85. Sulfoaceate transport via diffusion (extracellular to periplasm) (SULFACtex)
   Sulfoacetate [extracellular space] <-> Sulfoacetate [periplasm]
   Genes: WP_041131016.1

86. D-tartrate transport via diffusion (extracellular to periplasm) (TARTRDtex)
   D-tartrate [extracellular space] <-> D-tartrate [periplasm]

87. Taurine transport via diffusion (extracellular to periplasm) (TAURtex)
   Taurine [extracellular space] <-> Taurine [periplasm]
   Genes: WP_041131016.1

88. UMP transport via diffusion (extracellular to periplasm) (UMPtex)
   UMP [extracellular space] <-> UMP [periplasm]

89. Uracil transport via diffusion (extracellular to periplasm) (URAtex)
   Uracil [extracellular space] <-> Uracil [periplasm]

90. L-valine transport via diffusion (extracellular to periplasm) (VALtex)
   L-Valine [extracellular space] <-> L-Valine [periplasm]
   Genes: WP_041131016.1

91. XMP transport via diffusion (extracellular to periplasm) (XMPtex)
   Xanthosine 5'-phosphate [extracellular space] <-> Xanthosine 5'-phosphate [periplasm]

92. Zinc (Zn+2) transport via diffusion (extracellular to periplasm) (Zn2tex)
   Zinc [extracellular space] <-> Zinc [periplasm]
   Genes: WP_041131016.1